1D-myo-inositol hexakisphosphate biosynthesis V (from Ins(1,3,4)P3) in Hapterophycus canaliculatus
Subsystem of phaeogem Hapterophycus canaliculatus MALE, a genome-scale metabolic model of Hapterophycus canaliculatus. It holds 5 reactions and 9 genes.

1. ATP:1D-myo-inositol-1,3,4-trisphosphate 6-phosphotransferase (2.7.1.133-RXN)
   D-myo-inositol (1,3,4)-trisphosphate + ATP → H+ + D-myo-inositol (1,3,4,6)-tetrakisphosphate + ADP  (cytosol)
   Genes: (H_canaliculatus_M_contigs18618_1_1) or (H_canaliculatus_M_contigs27244_1_1) or (H_canaliculatus_M_contigs5521_1_1) or (H_canaliculatus_M_contigs3576_1_1) or (H_canaliculatus_M_contigs56167_1_1)

2. ATP:1D-myo-inositol-1,3,4,6-tetrakisphosphate 5-phosphotransferase (2.7.1.140-RXN)
   D-myo-inositol (1,3,4,6)-tetrakisphosphate + ATP → H+ + D-myo-inositol 1,3,4,5,6-pentakisphosphate + ADP  (cytosol)
   Genes: H_canaliculatus_M_contigs63181_1_1

3. ATP:1D-myo-inositol 1,3,4,5,6-pentakisphosphate 2-phosphotransferase (RXN-7163)
   ATP + D-myo-inositol 1,3,4,5,6-pentakisphosphate → ADP + phytate + H+  (cytosol)
   Genes: (H_canaliculatus_M_contigs22777_1_1) or (H_canaliculatus_M_contigs9757_2_1) or (H_canaliculatus_M_contigs74980_1_1 and H_canaliculatus_M_contigs9757_2_1)

4. ATP:1D-myo-inositol-1,3,4-trisphosphate 5-phosphotransferase (2.7.1.139-RXN)
   D-myo-inositol (1,3,4)-trisphosphate + ATP ⇌ H+ + D-myo-inositol (1,3,4,5)-tetrakisphosphate + ADP  (cytosol)
   Genes: (H_canaliculatus_M_contigs18618_1_1) or (H_canaliculatus_M_contigs27244_1_1) or (H_canaliculatus_M_contigs5521_1_1) or (H_canaliculatus_M_contigs3576_1_1) or (H_canaliculatus_M_contigs56167_1_1)

5. inositol-1,3,4,5-triphosphate 6-kinase, nucleus (RXN-7184)
   D-myo-inositol (1,3,4,5)-tetrakisphosphate + ATP → H+ + D-myo-inositol 1,3,4,5,6-pentakisphosphate + ADP  (cytosol)
   Genes: H_canaliculatus_M_contigs63181_1_1